LPS lipid A biosynthesis in Bifidobacterium callitrichos

Class: Bacterial outer membrane biogenesis. Proteins placed by automatic annotation (unreviewed entries).

Member: glucosamine-1-phosphate N-acetyltransferase (EC 2.3.1.157); UDP-N-acetylglucosamine diphosphorylase (EC 2.7.7.23). Genes: glmU (CPA40_08380, A0A2T3G903)
  alpha-D-glucosamine 1-phosphate + acetyl-CoA = N-acetyl-alpha-D-glucosamine 1-phosphate + CoA + H(+) [RHEA:13725]
  N-acetyl-alpha-D-glucosamine 1-phosphate + UTP + H(+) = UDP-N-acetyl-alpha-D-glucosamine + diphosphate [RHEA:13509]
